Organism: Tarenaya hassleriana
Source: MapMan bin assignment (PLAZA 5.0)

Aminotransferase (1):
THA.LOC104808212

Decarboxylase (2):
THA.LOC104804035, THA.LOC104820066

Tyrosine (11):
THA.LOC104804052, THA.LOC104811878, THA.LOC104799934, THA.LOC104824692, THA.LOC104824693, THA.LOC104809472, THA.LOC104803905, THA.LOC104806412, THA.LOC104803558, THA.LOC104811882, THA.LOC104801774

MapMan bin: Amino acid metabolism > degradation > aromatic amino acid
Identifier: 4.2.8
Parent bin: Amino acid metabolism > degradation
Child terms with annotated genes: Amino acid metabolism > degradation > aromatic amino acid > aromatic-amino-acid aminotransferase (1); Amino acid metabolism > degradation > aromatic amino acid > aromatic amino acid decarboxylase (2); Amino acid metabolism > degradation > aromatic amino acid > tyrosine (11)
